L-homocysteine biosynthesis in Sphingobium herbicidovorans NBRC 16415

Class: Amino-acid biosynthesis. Proteins placed by automatic annotation (unreviewed entries).

Sub-pathway: L-homocysteine from S-adenosyl-L-homocysteine
Step 1 of 1: adenosylhomocysteinase (EC 3.13.2.1). Genes: ahcY (BV98_003587, A0A086P5T2)
  S-adenosyl-L-homocysteine + H2O = L-homocysteine + adenosine [RHEA:21708]
